# Vesicle trafficking > post-Golgi trafficking > target membrane fusion > membrane fusion complexes > Qc-type SNARE components > SFT12-group component

Organism: Selaginella moellendorffii
Source: MapMan bin assignment (PLAZA 5.0)

Genes assigned to this bin (1):
- SMO141G0171

Identifier: 22.3.5.1.4.5
Parent bin: Vesicle trafficking > post-Golgi trafficking > target membrane fusion > membrane fusion complexes > Qc-type SNARE components
